L-methionine biosynthesis via de novo pathway in Devosia chinhatensis

Class: Amino-acid biosynthesis. Proteins placed by automatic annotation (unreviewed entries).

Sub-pathway: L-homoserine from L-aspartate
Step 1 of 3: aspartate kinase (EC 2.7.2.4). Genes: VE26_12680 (A0A0F5FG83)
  L-aspartate + ATP = 4-phospho-L-aspartate + ADP [RHEA:23776]
Step 2 of 3: aspartate-semialdehyde dehydrogenase (EC 1.2.1.11). Genes: asd (VE26_13760, A0A0F5FFU4)
  L-aspartate 4-semialdehyde + phosphate + NADP(+) = 4-phospho-L-aspartate + NADPH + H(+) [RHEA:24284]

Sub-pathway: O-succinyl-L-homoserine from L-homoserine
Step 1 of 1: homoserine O-succinyltransferase (EC 2.3.1.46). Genes: metAS (VE26_08885, A0A0F5FM43)
  L-homoserine + succinyl-CoA = O-succinyl-L-homoserine + CoA [RHEA:22008]

Sub-pathway: L-homocysteine from O-succinyl-L-homoserine
Step 1 of 1. Genes: metZ (VE26_16465, A0A0F5FJJ3)
  O-succinyl-L-homoserine + hydrogen sulfide = L-homocysteine + succinate [RHEA:27826]

Sub-pathway: L-methionine from L-homocysteine (MetH route)
Step 1 of 1: methionine synthase (EC 2.1.1.13). Genes: VE26_06280 (A0A0F5FL46)
  (6S)-5-methyl-5,6,7,8-tetrahydrofolate + L-homocysteine = (6S)-5,6,7,8-tetrahydrofolate + L-methionine [RHEA:11172]

Not placed at a step:
Other members. Genes: VE26_05100 (A0A0F5FN83)
